# Vancomycin resistance - Methanobacterium paludis
KEGG pathway mew01502
Organism: Methanobacterium paludis (Prokaryotes > Archaea > Methanobacteriota > Methanobacterium)
Genes are placed on KEGG's reference pathway by orthology. The organism may not use every step.
Class: Human Diseases > Drug resistance: antimicrobial

Vancomycin (VCM) is a glycopeptide antibiotic agent that inhibits the synthesis of peptidolgycan in the production of bacterial cell walls. It is active in most Gram-positive bacteria and acts by binding to the D-Ala-D-Ala C-terminus of pentapeptide, thus blocking the addition of subunits to the peptidoglycan backbone. The resistance to VCM was first described among enterococci in the late 1980s in Europe. Subsequently, vancomycin-resistant enteococci (VRE) have been observed in many countries. The genes encoding resistance are carried on plasmids that can tranfer themselves from cell to cell and on tranponsons that can jump from plamids to the chromosome. Up to now, at least six resistance operon types are characterized, namely VanA, VanB, VanC, VanD, VanE and VanG. The VanA and VanB operons are detected on plasmids or in the chromosome, whereas the rest are found in the chromosome. In addition, Streptomyces, which is non-pathogenic, non-glycopeptide-producing actinomycete, also shows high-level resistance to VCM. In Streptomyces, novel genes (vanK and vanJ) are characterized with no counterparts found in the resistance clusters of pathogenic bacteria. The expression of vancomycin resistance pathway is induced by the VanS-VanR two component system, and D-Ala-D-Lac or D-Ala-D-Ser dipsipeptides are formed in place of D-Ala-D-Ala dipeptide. Thus, VCM cannot bind to pentadepsipeptide[D-Lac] or pentadepsipeptide[D-Ser]. The D-Ala-D-Lac variation shows high levels of resistance to VCM, especially in VanA type, wheras the D-Ala-D-Ser variation shows low levels of resistance. The modified pepidoglycan can interact with cross-linking enzymes (PBPs), thus cell wall is successfully formed.

## Genes
* MSWAN_0431: Phospho-N-acetylmuramoyl-pentapeptide-transferase [K01000; EC 2.7.8.13]
* MSWAN_0585: MurG-related protein [K02563; EC 2.4.1.227]
